# Solute transport > channels > calcium-permeable channel (OSCA)

Organism: Calamus simplicifolius
Source: MapMan bin assignment (PLAZA 5.0)

Genes assigned to this bin (10):
CALSI_Maker00003480, CALSI_Maker00007487, CALSI_Maker00007677, CALSI_Maker00008833, CALSI_Maker00009466, CALSI_Maker00014920, CALSI_Maker00034834, CALSI_Maker00038315, CALSI_Maker00043890, CALSI_Maker00048106

Identifier: 24.3.7
Parent bin: Solute transport > channels
